# Biosynthesis of unsaturated fatty acids - Leifsonia xyli subsp. xyli CTCB07
KEGG pathway lxx01040
Organism: Leifsonia xyli subsp. xyli CTCB07 (Prokaryotes > Bacteria > Actinomycetota > Leifsonia)
The steps and any description are KEGG's general ones. This genome's genes are matched to them by orthology.
Class: Metabolism > Lipid metabolism

[Reactions]
(6Z,9Z,12Z,15Z,18Z,21Z)-Tetracosahexaenoyl-CoA => (2E,6Z,9Z,12Z,15Z,18Z,21Z)-Tetracosaheptaenoyl-CoA. (6Z,9Z,12Z,15Z,18Z,21Z)-Tetracosahexaenoyl-CoA + Oxygen <=> (2E,6Z,9Z,12Z,15Z,18Z,21Z)-Tetracosaheptaenoyl-CoA + Hydrogen peroxide (R07934, EC 1.3.3.6). Catalysed by acyl-CoA oxidase: acx2 (Lxx21820).
(6Z,9Z,12Z,15Z,18Z)-Tetracosapentaenoyl-CoA => (2E,6Z,9Z,12Z,15Z,18Z)-Tetracosahexaenoyl-CoA. (6Z,9Z,12Z,15Z,18Z)-Tetracosapentaenoyl-CoA + Oxygen <=> (2E,6Z,9Z,12Z,15Z,18Z)-Tetracosahexaenoyl-CoA + Hydrogen peroxide (R07950, EC 1.3.3.6). Catalysed by acyl-CoA oxidase: acx2.
Palmitoyl-CoA => Hexadecanoic acid. Palmitoyl-CoA + H2O <=> CoA + Hexadecanoic acid (R01274, EC 3.1.2.20). Catalysed by acyl-CoA thioesterase II: tesB (Lxx12760).
